Fluorobenzoate degradation - Allosaccharopolyspora coralli
KEGG pathway sace00364
Organism: Allosaccharopolyspora coralli (Prokaryotes > Bacteria > Actinomycetota > Allosaccharopolyspora)
Projected from a reference pathway through KEGG orthologs, so not all of it need apply to this organism.
Class: Metabolism > Xenobiotics biodegradation and metabolism

Reactions
- 2-Bromomaleylacetate => 2-Maleylacetate. 2-Bromomaleylacetate + NADH + H+ <=> 2-Maleylacetate + NAD+ + Bromide (R07781, EC 1.3.1.32). Catalysed by maleylacetate reductase: GIY23_05050.
- 2-Fluorobenzoate => 2-Fluorocyclohexadiene-cis,cis-1,2-diol-1-carboxylate. 2-Fluorobenzoate + NADH + H+ + Oxygen <=> 2-Fluorocyclohexadiene-cis,cis-1,2-diol-1-carboxylate + NAD+ (R08100, EC 1.14.12.10). Catalysed by benzoate/toluate 1,2-dioxygenase subunit alpha: benA (GIY23_06605); benzoate/toluate 1,2-dioxygenase subunit beta: benB (GIY23_06600); benzoate/toluate 1,2-dioxygenase reductase component: GIY23_06595.
- 2-Fluorobenzoate => 6-Fluorocyclohexadiene-cis,cis-1,2-diol-1-carboxylate. 2-Fluorobenzoate + NADH + H+ + Oxygen <=> 6-Fluorocyclohexadiene-cis,cis-1,2-diol-1-carboxylate + NAD+ (R08101, EC 1.14.12.10). Catalysed by benzoate/toluate 1,2-dioxygenase subunit alpha: benA; benzoate/toluate 1,2-dioxygenase subunit beta: benB; benzoate/toluate 1,2-dioxygenase reductase component: GIY23_06595.
- 3-Fluorocatechol => 2-Fluoro-cis,cis-muconate. 3-Fluorocatechol + Oxygen <=> 2-Fluoro-cis,cis-muconate (R08114, EC 1.13.11.1). Catalysed by catechol 1,2-dioxygenase: catA (GIY23_17025), catA (GIY23_06620).
- 5-Fluoromuconolactone => 2-Maleylacetate. 5-Fluoromuconolactone + H2O <=> 2-Maleylacetate + Hydrofluoric acid (R08120, EC 3.1.1.45). Catalysed by carboxymethylenebutenolidase: GIY23_00930, GIY23_17765.
- 4-Fluorocatechol => 3-Fluoro-cis,cis-muconate. 4-Fluorocatechol + Oxygen <=> 3-Fluoro-cis,cis-muconate (R08115, EC 1.13.11.1). Catalysed by catechol 1,2-dioxygenase: catA.
- 4-Fluoromuconolactone => 2-Maleylacetate. 4-Fluoromuconolactone + H2O <=> 2-Maleylacetate + Hydrofluoric acid (R08121, EC 3.1.1.45). Catalysed by carboxymethylenebutenolidase: GIY23_00930, GIY23_17765.
- 3-Fluorobenzoate => 3-Fluorocyclohexadiene-cis,cis-1,2-diol-1-carboxylate. 3-Fluorobenzoate + NADH + Oxygen + H+ <=> 3-Fluorocyclohexadiene-cis,cis-1,2-diol-1-carboxylate + NAD+ (R08108, EC 1.14.12.10). Catalysed by benzoate/toluate 1,2-dioxygenase subunit alpha: benA; benzoate/toluate 1,2-dioxygenase subunit beta: benB; benzoate/toluate 1,2-dioxygenase reductase component: GIY23_06595.
- 3-Fluorobenzoate => 5-Fluorocyclohexadiene-cis,cis-1,2-diol-1-carboxylate. 3-Fluorobenzoate + NADH + H+ + Oxygen <=> 5-Fluorocyclohexadiene-cis,cis-1,2-diol-1-carboxylate + NAD+ (R08109, EC 1.14.12.10). Catalysed by benzoate/toluate 1,2-dioxygenase subunit alpha: benA; benzoate/toluate 1,2-dioxygenase subunit beta: benB; benzoate/toluate 1,2-dioxygenase reductase component: GIY23_06595.
- 4-Fluorobenzoate => 4-Fluorocyclohexadiene-cis,cis-1,2-diol-1-carboxylate. 4-Fluorobenzoate + NADH + H+ + Oxygen <=> 4-Fluorocyclohexadiene-cis,cis-1,2-diol-1-carboxylate + NAD+ (R08110, EC 1.14.12.10). Catalysed by benzoate/toluate 1,2-dioxygenase subunit alpha: benA; benzoate/toluate 1,2-dioxygenase subunit beta: benB; benzoate/toluate 1,2-dioxygenase reductase component: GIY23_06595.
